One subsystem of AGORA2 Paeniclostridium sordellii JGS445, a genome-scale metabolic model of Paeniclostridium sordellii JGS445, version 2.01: 9 reactions and 11 genes.
Reactions are grouped by the subsystem they have in other AGORA2 strains.

1. NAD Kinase, EC 2.7.1.23
   ATP + NAD+ => ADP + H+ + NADP+  (cytoplasm)
   Genes: Paeniclostridium_sordellii_JGS445__.RAST.CDS.105

2. NAD kinase (dTTP), EC 2.7.1.23
   dTTP + NAD+ => dTDP + H+ + NADP+  (cytoplasm)
   Genes: Paeniclostridium_sordellii_JGS445__.RAST.CDS.105

3. Purine-Nucleoside Phosphorylase, EC 2.4.2.-, 2.4.2.1
   phosphate + N-Ribosylnicotinamide <=> H+ + Nicotinamide + alpha-D-Ribose 1-phosphate  (cytoplasm)
   Genes: Paeniclostridium_sordellii_JGS445__.RAST.CDS.2508 or Paeniclostridium_sordellii_JGS445__.RAST.CDS.1370 or Paeniclostridium_sordellii_JGS445__.RAST.CDS.2970 or Paeniclostridium_sordellii_JGS445__.RAST.CDS.1563 or Paeniclostridium_sordellii_JGS445__.RAST.CDS.433

4. nicotinamidase, EC 3.5.1.19
   H2O + Nicotinamide => Nicotinate + Ammonium  (cytoplasm)
   Genes: Paeniclostridium_sordellii_JGS445__.RAST.CDS.2163

5. NAPRTase, EC 2.4.2.11
   H+ + Nicotinate + 5-Phospho-alpha-D-ribose 1-diphosphate => Nicotinate D-ribonucleotide + Diphosphate  (cytoplasm)
   Genes: Paeniclostridium_sordellii_JGS445__.RAST.CDS.3300

6. Nicotinate-Nucleotide Adenylyltransferase, EC 2.7.7.1, 2.7.7.18
   ATP + H+ + Nicotinate D-ribonucleotide => Deamino-NAD+ + Diphosphate  (cytoplasm)
   Genes: Paeniclostridium_sordellii_JGS445__.RAST.CDS.174

7. NAD synthase (nh3), EC 6.3.1.5, 6.3.5.1
   ATP + Deamino-NAD+ + Ammonium => AMP + H+ + NAD+ + Diphosphate  (cytoplasm)
   Genes: Paeniclostridium_sordellii_JGS445__.RAST.CDS.3030

8. Nicotinate-nucleotide dimethylbenzimidazole phosphoribosyltransferase, EC 2.4.2.21
   5,6-Dimethylbenzimidazole + Nicotinate D-ribonucleotide => N1-(5-Phospho-alpha-D-ribosyl)-5,6-dimethylbenzimidazole + H+ + Nicotinate  (cytoplasm)
   Genes: Paeniclostridium_sordellii_JGS445__.RAST.CDS.1908

9. nucleotide phosphatase, EC 2.4.2.1
   H+ + Nicotinate + alpha-D-Ribose 1-phosphate <=> Nicotinate D-ribonucleoside + phosphate  (cytoplasm)
   Genes: Paeniclostridium_sordellii_JGS445__.RAST.CDS.1563 or Paeniclostridium_sordellii_JGS445__.RAST.CDS.433 or Paeniclostridium_sordellii_JGS445__.RAST.CDS.2970 or Paeniclostridium_sordellii_JGS445__.RAST.CDS.2508 or Paeniclostridium_sordellii_JGS445__.RAST.CDS.1370

Genes: Paeniclostridium_sordellii_JGS445__.RAST.CDS.105, Paeniclostridium_sordellii_JGS445__.RAST.CDS.3030, Paeniclostridium_sordellii_JGS445__.RAST.CDS.3300, Paeniclostridium_sordellii_JGS445__.RAST.CDS.2163, Paeniclostridium_sordellii_JGS445__.RAST.CDS.174, Paeniclostridium_sordellii_JGS445__.RAST.CDS.1908, Paeniclostridium_sordellii_JGS445__.RAST.CDS.1563, Paeniclostridium_sordellii_JGS445__.RAST.CDS.433, Paeniclostridium_sordellii_JGS445__.RAST.CDS.2970, Paeniclostridium_sordellii_JGS445__.RAST.CDS.2508, Paeniclostridium_sordellii_JGS445__.RAST.CDS.1370

Subsystem: NAD metabolism